# Redox homeostasis > enzymatic reactive oxygen scavenging

Organism: Sequoiadendron giganteum
Source: MapMan bin assignment (PLAZA 5.0)

Redox homeostasis > enzymatic reactive oxygen scavenging > superoxide dismutase activities (8):
SEGI_00058 SEGI_06893 SEGI_07649 SEGI_15153 SEGI_32640 SEGI_34659 SEGI_38920 SEGI_41388

Redox homeostasis > enzymatic reactive oxygen scavenging > catalase (1):
SEGI_14536

Redox homeostasis > enzymatic reactive oxygen scavenging > glutathione peroxidase (22):
SEGI_00222, SEGI_03854, SEGI_04140, SEGI_10635, SEGI_10859, SEGI_11523, SEGI_14929, SEGI_15021, SEGI_15873, SEGI_16912, SEGI_17749, SEGI_20172, SEGI_21054, SEGI_22311, SEGI_22922, SEGI_24553, SEGI_25941, SEGI_31115, SEGI_32925, SEGI_37734, SEGI_41135, SEGI_41168

Identifier: 10.2
Parent bin: Redox homeostasis
Child terms with annotated genes: Redox homeostasis > enzymatic reactive oxygen scavenging > superoxide dismutase activities (8); Redox homeostasis > enzymatic reactive oxygen scavenging > catalase (1); Redox homeostasis > enzymatic reactive oxygen scavenging > glutathione peroxidase (22)
